EMBL GEMs Paenibacillus polymyxa SC2: Amino acids and related molecules
Organism: Paenibacillus polymyxa SC2
18 reactions and 17 genes.
The model file names no subsystems; reactions are grouped by the subsystem or pathway that their identifiers have in BiGG, VMH, KEGG or MetaCyc, so a group may be only a fragment of its pathway.

- Acetyl-CoA + H2O + 2,3,4,5-Tetrahydrodipicolinate => CoA + N Acetyl L 2 amino 6 oxopimelate in the cytosol. Tetrahydrodipicolinate acetyltransferase (EC 2.3.1.-, 2.3.1.89), encoded by WP_013372273.1.
- L-Glutamate + N Acetyl L 2 amino 6 oxopimelate => 2-Oxoglutarate + N6 Acetyl LL 2 6 diaminopimelate in the cytosol. Acetyl L L diaminopimelate aminotransferase, encoded by WP_013372267.1.
- H2O + N6 Acetyl LL 2 6 diaminopimelate <=> LL-2,6-Diaminoheptanedioate + Acetate in the cytosol. N6 acetyl LL 2 6 diaminoheptanedioate amidohydrolase, encoded by WP_013372272.1.
- (R)-2,3-Dihydroxy-3-methylpentanoate => H2O + R 2 Oxo 3 methylpentanoate in the cytosol. Dihydroxy acid dehydratase  2 3 dihydroxy 3 methylpentanoate, encoded by WP_016324645.1.
- H2O + L-Isoleucine + NAD+ <=> H+ + NADH + Ammonium + R 2 Oxo 3 methylpentanoate in the cytosol. Isoleucine dehydrogenase (EC 1.4.1.20, 1.4.1.9), no gene assigned.
- 2,3-diketo-5-methylthio-1-phosphopentane <=> H+ + 2 hydroxy 3 keto 5 methylthiopentenyl 1 phosphate in the cytosol. 2 3 diketo 5 methylthiopentyl 1 phosphate enolase (EC 3.1.3.77, 5.3.2.5), encoded by WP_013371620.1.
- H2O + 2 hydroxy 3 keto 5 methylthiopentenyl 1 phosphate => H+ + Phosphate + 1 2 dihydroxy 3 keto 5 methylthiopentene in the cytosol. 2 hydroxy 3 keto 5 methylthiopentenyl 1 phosphate phophatase, encoded by WP_013371621.1.
- L-Glutamine + 5-[(5-phospho-1-deoxyribulos-1-ylamino)methylideneamino]-1-(5-phosphoribosyl)imidazole-4-carboxamide => 5-Amino-1-(5-Phospho-D-ribosyl)imidazole-4-carboxamide + D-erythro-1-(Imidazol-4-yl)glycerol 3-phosphate + L-Glutamate + 2 H+ in the cytosol. Imidazole glycerol 3 phosphate synthase (EC 2.4.2.-, 4.1.3.-, 4.3.2.), encoded by WP_013368802.1.
- D-erythro-1-(Imidazol-4-yl)glycerol 3-phosphate + H+ => H2O + 3-(Imidazol-4-yl)-2-oxopropyl phosphate in the cytosol. Imidazoleglycerol phosphate dehydratase (EC 4.2.1.19), encoded by WP_013368799.1.
- L-Glutamate + 3-(Imidazol-4-yl)-2-oxopropyl phosphate => 2-Oxoglutarate + H+ + L-Histidinol phosphate in the cytosol. Histidinol phosphate transaminase (EC 2.6.1.9), encoded by WP_013368800.1 or WP_013371663.1.
- N2-Acetyl-L-ornithine + L-Glutamate <=> N-Acetyl-L-glutamate + L Ornithine in the cytosol. Ornithine transacetylase (EC 2.3.1.35), encoded by WP_013373362.1.
- Carbamoyl phosphate + L Ornithine <=> L-Citrulline + H+ + Phosphate in the cytosol. Ornithine carbamoyltransferase (EC 2.1.3.3), encoded by WP_013373359.1.
- H+ + H2O + 1-(5-Phosphoribosyl)-AMP => 1-(5-Phosphoribosyl)-5-[(5-phosphoribosylamino)methylideneamino]imidazole-4-carboxamide in the cytosol. Phosphoribosyl AMP cyclohydrolase (EC 3.5.4.19), encoded by WP_013368803.1.
- O-Succinyl-L-homoserine + Methanethiol => H+ + L-Methionine + Succinate in the cytosol. O succinylhomoserine lyase  methanethiol (EC 4.2.99.9), encoded by WP_013370118.1.
- Hydrogen peroxide + L-Methionine => H2O + L Methionine S oxide in the cytosol. L methionine S oxide reductase  H2O2, encoded by WP_013371823.1.
- Reduced thioredoxin + L Methionine S oxide => H2O + L-Methionine + Oxidized thioredoxin in the cytosol. L methionine S oxide reductase  trdrd (EC 1.8.4.13, 1.8.4.14), encoded by WP_013371823.1.
- L-Cysteine + H2O => H+ + Hydrogen sulfide + Ammonium + Pyruvate in the cytosol. Tryptophanase  L cysteine (EC 4.4.1.1, 4.4.1.28, 4.4.1.8), encoded by WP_013370926.1.
- L-Aspartate + 2-keto-4-methylthiobutyrate => L-Methionine + Oxaloacetate in the cytosol. 2 keto 4 methylthiobutyrate transamination, encoded by WP_013371616.1.